Regulon: LOC106311243 targets
Species: Brassica oleracea
Database: PlantRegMap
Product: transcription factor MYB59
Method: promoter motif matches that lie in conserved elements or pass the FunTFBS conservation filter

Targets with a functional binding site (FunTFBS) (18):
LOC106315589 LOC106333542 LOC106300071 LOC106335376 LOC106339290 LOC106319302 LOC106342199 LOC106296903 LOC106326097 LOC106337234 LOC106319159 LOC106311852 LOC106315743 LOC106340807 LOC106331115 LOC106337626 LOC106335959 LOC106318015

Targets with a motif in a conserved element (37):
LOC106307352, LOC106328212, LOC106323287, LOC106330198, LOC106298096, LOC106303791, LOC106323100, LOC106313011, LOC106343398, LOC106326073, LOC106295856, LOC106303203, LOC106336975, LOC106313265, LOC106309987, LOC106336415, LOC106339543, LOC106301378, LOC106337377, LOC106328813, LOC106313773, LOC106339631, LOC106316883, LOC106295704, LOC106311920,
LOC106307871, LOC106317457, LOC106316989, LOC106308139, LOC106308223, LOC106331695, LOC106317396, LOC106311094, LOC106312113, LOC106310196, LOC106329387, LOC106303688
